Organism: [Actinobacillus] rossii. Proteins placed by automatic annotation (unreviewed entries).

Sub-pathway: glutathione from L-cysteine and L-glutamate
Step 1 of 2: glutamate--cysteine ligase (EC 6.3.2.2); glutathione synthase (EC 6.3.2.3). Genes: gshAB (NCTC10801_00947, A0A380TQT5)
  L-cysteine + L-glutamate + ATP = gamma-L-glutamyl-L-cysteine + ADP + phosphate + H(+) [RHEA:13285]
  gamma-L-glutamyl-L-cysteine + glycine + ATP = glutathione + ADP + phosphate + H(+) [RHEA:13557]

Pathway: glutathione biosynthesis (sulfur metabolism) in [Actinobacillus] rossii.
